Organism: Kutzneria kofuensis. Proteins placed by automatic annotation (unreviewed entries).

Member: 6-carboxytetrahydropterin synthase (EC 4.1.2.50). Genes: BJ998_002171 (A0A7W9NFR8), BJ998_003087 (A0A7W9NH60)
  7,8-dihydroneopterin 3'-triphosphate + H2O = 6-carboxy-5,6,7,8-tetrahydropterin + triphosphate + acetaldehyde + 2 H(+) [RHEA:27966]
Member: 7-carboxy-7-deazaguanine synthase (EC 4.3.99.3). Genes: queE (BJ998_003086, A0A7W9NGN2)
  6-carboxy-5,6,7,8-tetrahydropterin + H(+) = 7-carboxy-7-carbaguanine + NH4(+) [RHEA:27974]

Pathway: 7-cyano-7-deazaguanine biosynthesis (purine metabolism) in Kutzneria kofuensis.
